Organism: Subsaximicrobium wynnwilliamsii. Proteins placed by automatic annotation (unreviewed entries).

Sub-pathway: glycine from L-serine
Step 1 of 1: glycine hydroxymethyltransferase (EC 2.1.2.1). Genes: glyA (ESY86_17100, A0A5C6ZF69)
  (6R)-5,10-methylene-5,6,7,8-tetrahydrofolate + glycine + H2O = (6S)-5,6,7,8-tetrahydrofolate + L-serine [RHEA:15481]

Pathway: glycine biosynthesis (amino-acid biosynthesis) in Subsaximicrobium wynnwilliamsii.
